# Carbohydrate metabolism > nucleotide sugar biosynthesis > UDP-L-arabinose biosynthesis > UDP-D-xylose 4-epimerase

Organism: Phyllostachys edulis
Source: MapMan bin assignment (PLAZA 5.0)

Genes assigned to this bin (6):
PH02Gene01799, PH02Gene21433, PH02Gene17009, PH02Gene10116, PH02Gene22002, PH02Gene15714

Identifier: 3.13.7.1
Parent bin: Carbohydrate metabolism > nucleotide sugar biosynthesis > UDP-L-arabinose biosynthesis
